# Chromatin organisation > nucleosome remodeling > SWI/SNF chromatin remodeling complexes > plant-specific components > component LUH

Organism: Triticum dicoccoides
Source: MapMan bin assignment (PLAZA 5.0)

Genes assigned to this bin (8):
- LOC119318475 (transcriptional corepressor LEUNIG_HOMOLOG-like)
- LOC119324225 (transcriptional corepressor LEUNIG_HOMOLOG-like)
- LOC119337510 (transcriptional corepressor LEUNIG_HOMOLOG-like)
- TRIDC3AG015340
- TRIDC3AG032470
- TRIDC3AG032480
- TRIDC3BG037030
- TRIDC3BG037060

Identifier: 12.4.1.3.4
Parent bin: Chromatin organisation > nucleosome remodeling > SWI/SNF chromatin remodeling complexes > plant-specific components
